Regulon: Pavir.5NG079300 targets (part 13 of 13)
Species: Panicum virgatum
Database: PlantRegMap

Genes with the motif in their promoter, continued:
Pavir.J789400, Pavir.J789900, Pavir.J790900, Pavir.J791000, Pavir.J791500
